MapMan bin: Cytoskeleton organisation > microfilament network > actin polymerisation > Arp2/3 actin polymerization initiation complex > component ArpC5
Species: Medicago truncatula
Database: MapMan bin assignment (PLAZA 5.0)
Identifier: 20.2.2.1.7
Parent bin: Cytoskeleton organisation > microfilament network > actin polymerisation > Arp2/3 actin polymerization initiation complex

Genes assigned to this bin (2):
- Medtr1g112900
- Medtr8g006725
